Cell wall organisation > pectin > xylogalacturonan > biosynthesis
Carpinus fangiana, MapMan bin assignment (PLAZA 5.0)

Identifier: 21.3.4.1
Parent bin: Cell wall organisation > pectin > xylogalacturonan
Child terms with annotated genes: Cell wall organisation > pectin > xylogalacturonan > biosynthesis > xylogalacturonan xylosyltransferase (9)

Cell wall organisation > pectin > xylogalacturonan > biosynthesis > xylogalacturonan xylosyltransferase (9):
Cfa002298, Cfa013126, Cfa002245, Cfa008051, Cfa006275, Cfa016503, Cfa013125, Cfa006276, Cfa016501
